guanosine nucleotides degradation II in Minicystis rosea
Subsystem of Minicystis-rosea (paromita98/RECONSTRUCTION-OF-GENOME-SCALE-METABOLIC-MODEL), a genome-scale metabolic model of Minicystis rosea. It holds 30 reactions and 4 genes.

1. Adenosine 5'-monophosphate phosphohydrolase (rxn00132_c0), EC 3.1.3.5
   H2O + AMP -> Phosphate + Adenosine  (cytosol)

2. Adenosine ribohydrolase (rxn00927_c0), EC 3.2.2.1
   H2O + Adenosine -> Adenine + D-Ribose  (cytosol)

3. Xanthosine ribohydrolase (rxn01545_c0), EC 3.2.2.1
   H2O + Xanthosine <-> D-Ribose + XAN  (cytosol)

4. N-D-ribosylpurine ribohydrolase (rxn01683_c0), EC 3.2.2.1
   H2O + Nebularine <-> D-Ribose + Purine  (cytosol)

5. N-D-ribosylpurine ribohydrolase (rxn15319_c0), EC 3.2.2.1
   H2O + Nebularine <-> Purine + beta-D-Ribofuranose  (cytosol)

6. Adenosine ribohydrolase (rxn15162_c0), EC 3.2.2.1
   H2O + Adenosine <-> Adenine + beta-D-Ribofuranose  (cytosol)

7. Guanosine ribohydrolase (rxn15229_c0), EC 3.2.2.1
   H2O + Guanosine <-> Guanine + beta-D-Ribofuranose  (cytosol)

8. Guanine aminohydrolase (rxn01225_c0), EC 3.5.4.3
   H+ + H2O + Guanine -> NH3 + XAN  (cytosol)
   Genes: NZ_CP016211_1_6796744_6797817

9. hypoxanthine:NAD+ oxidoreductase (rxn01297_c0), EC 1.17.1.4, 1.1.1.204
   H2O + NAD + HYXN <-> H+ + NADH + XAN  (cytosol)
   Genes: NZ_CP016211_1_11431997_11434216 or NZ_CP016211_1_12475762_12473582 or NZ_CP016211_1_14297554_14296148

10. xanthine:NAD+ oxidoreductase (rxn01522_c0), EC 1.17.1.4, 1.1.1.204
   H2O + NAD + XAN <-> H+ + NADH + Urate  (cytosol)
   Genes: NZ_CP016211_1_11431997_11434216 or NZ_CP016211_1_12475762_12473582

11. Xanthosine ribohydrolase (rxn15307_c0), EC 3.2.2.1
   H2O + Xanthosine <-> XAN + beta-D-Ribofuranose  (cytosol)

12. Inosine ribohydrolase (rxn15248_c0), EC 3.2.2.1
   H2O + Inosine <-> HYXN + beta-D-Ribofuranose  (cytosol)

13. Cytidine-5'-monophosphate phosphohydrolase (rxn00363_c0), EC 3.1.3.5
   H2O + CMP -> Phosphate + Cytidine  (cytosol)

14. Uridine 5'-monophosphate phosphohydrolase (rxn00708_c0), EC 3.1.3.5
   H2O + UMP -> Phosphate + Uridine  (cytosol)

15. Inosine 5'-monophosphate phosphohydrolase (rxn00831_c0), EC 3.1.3.5
   H2O + IMP -> Phosphate + Inosine  (cytosol)

16. Inosine ribohydrolase (rxn01299_c0), EC 3.2.2.1
   H2O + Inosine -> D-Ribose + HYXN  (cytosol)

17. Guanosine 5'-monophosphate phosphohydrolase (rxn00913_c0), EC 3.1.3.5
   H2O + GMP -> Phosphate + Guanosine  (cytosol)

18. Guanosine ribohydrolase (rxn01226_c0), EC 3.2.2.1
   H2O + Guanosine -> D-Ribose + Guanine  (cytosol)

19. Thymidylate 5'-phosphohydrolase (rxn01145_c0), EC 3.1.3.5
   H2O + dTMP -> Phosphate + Thymidine  (cytosol)

20. 2'-Deoxycytidine 5'-monophosphate phosphohydrolase (rxn01218_c0), EC 3.1.3.5
   H2O + dCMP -> Phosphate + Deoxycytidine  (cytosol)

21. 2'-Deoxyguanosine 5'-monophosphate phosphohydrolase (rxn01445_c0), EC 3.1.3.5
   H2O + dGMP -> Phosphate + Deoxyguanosine  (cytosol)

22. 2'-Deoxyadenosine 5'-monophosphate phosphohydrolase (rxn01507_c0), EC 3.1.3.5
   H2O + dAMP -> Phosphate + Deoxyadenosine  (cytosol)

23. 2'-Deoxyuridine 5'-monophosphate phosphohydrolase (rxn01521_c0), EC 3.1.3.5
   H2O + dUMP -> Phosphate + Deoxyuridine  (cytosol)

24. Nicotinamide ribonucleotide phosphohydrolase (rxn01670_c0), EC 3.1.3.5
   H2O + Nicotinamide ribonucleotide -> Phosphate + N-Ribosylnicotinamide  (cytosol)

25. N-Ribosylnicotinamide ribohydrolase (rxn00942_c0), EC 3.2.2.1
   H2O + N-Ribosylnicotinamide -> H+ + Nicotinamide + D-Ribose  (cytosol)

26. N-ribosylnicotinamide ribohydrolase (rxn15165_c0), EC 3.2.2.1
   H2O + N-Ribosylnicotinamide -> H+ + Nicotinamide + beta-D-Ribofuranose  (cytosol)

27. Xanthosine 5'-phosphate phosphohydrolase (rxn01961_c0), EC 3.1.3.5
   H2O + XMP -> Phosphate + Xanthosine  (cytosol)

28. Nicotinate D-ribonucleotide phosphohydrolase (rxn02400_c0), EC 3.1.3.5
   H2O + Nicotinate ribonucleotide -> Phosphate + Nicotinate D-ribonucleoside  (cytosol)

29. 5'-ribonucleotide phosphohydrolase (rxn05050_c0), EC 3.1.3.5
   H2O + 5'-Ribonucleotide -> H+ + Phosphate + Ribonucleoside  (cytosol)

30. 5'-nucleotidase (dIMP) (rxn09010_c0), EC 3.1.3.5
   H2O + dIMP -> Phosphate + Deoxyinosine  (cytosol)

Genes: NZ_CP016211_1_6796744_6797817, NZ_CP016211_1_11431997_11434216, NZ_CP016211_1_12475762_12473582, NZ_CP016211_1_14297554_14296148